MAPK family signaling cascades

Organism: Drosophila melanogaster
Source: Reactome R-DME-5683057

Inferred computationally, by protein orthology, from the curated human pathway; names of forms and residue numbers follow that pathway's proteins.

Evidence (PubMed): 22535895, 21167873, 21372320, 17161475

Part of: Signaling Pathways
Sub-pathways:
- ERK1/ERK2 pathway
- MAPK6/MAPK4 signaling

Participating genes (sub-pathways included) (158): 14-3-3zeta, A0A4D6K2Q0, Apt1, Arl2, Arr1, Arr2, CG10298, CG10359, CG13398, CG15312, CG1791, CG17919, CG1889, CG30060, CG31832, CG31960, CG32683, CG33543, CG34393, CG4853, CG4935, CG5447, CG5550, CG5555, CG6180, CG6788, CG7054, CG7369, CG7530, CG7668, CG8642, CG9701, CaMKII, Cdc42, Cdk1, DIP-alpha, DIP-beta, DIP-delta, DIP-gamma, DIP-kappa, DIP-lambda, DIP-theta, DIP-zeta, Dsor1, Egfr, Ets96B, Fnta, Fntb, Icmt, KP78a, KP78b, Lac, Lamtor2, Lamtor3, Lar, Mkp3, Nf1, Nrg, PDZ-GEF, PTP-ER, Pak, Pak3, Pebp1, Phb1, Pi3K21B, Pi3K92E, Pkcdelta, Pp2A-29B, PpD3, PrBP, Prosalpha1, Prosalpha2, Prosalpha3, Prosalpha4, Prosalpha4T1, Prosalpha4T2, Prosalpha5, Prosalpha6, Prosalpha7, Prosbeta1, Prosbeta2, Prosbeta3, Prosbeta4, Prosbeta5, Prosbeta7, Ptpmeg, Pvf1, Pvr, Rac1, Raf, Ras85D, RasGAP1, Ret, Rgl, RpL40, RpS27A, Rpn1, Rpn11, Rpn12, Rpn13, Rpn2, Rpn3, Rpn5, Rpn6, Rpn7, Rpn8, Rpn9, Rpt1, Rpt2, Rpt3, Rpt4, Rpt5, Rpt6, Shc, Sos, Spred, Sras, TpnC25D, TpnC4, TpnC41C, TpnC47D, TpnC73F, Ubi-p5E, Ubi-p63E, a5, alpha-Spec, app, azot, beta-Spec, bnl, btl, chico, cnk, cue, drk, fipi, for, foxo, hop, htl, krz, ksr, kst, mts, p38a, p38b, p38c, par-1, puc, raskol, rl, scny, slpr, tai, vap, vn, wdb, wrd